Malonyl-CoA biosynthesis in Methylobacter tundripaludum SV96

Class: Lipid metabolism. Proteins placed by automatic annotation (unreviewed entries).

Sub-pathway: malonyl-CoA from acetyl-CoA
Step 1 of 1: biotin carboxylase (EC 6.3.4.14). Genes: Mettu_2634 (G3IRS8)
  N(6)-biotinyl-L-lysyl-[protein] + hydrogencarbonate + ATP = N(6)-carboxybiotinyl-L-lysyl-[protein] + ADP + phosphate + H(+) [RHEA:13501]
Step 1 of 1: acetyl-CoA carboxytransferase (EC 2.1.3.15). Genes: accD (Mettu_0891, G3IQK6), accA (Mettu_2726, G3J1L3)
  N(6)-carboxybiotinyl-L-lysyl-[protein] + acetyl-CoA = N(6)-biotinyl-L-lysyl-[protein] + malonyl-CoA [RHEA:54728]
